Organism: Cicer arietinum ICC4958
Source: Carietinum_icc4958Cyc enzyme list, placed on PMN pathways by enzyme name (computationally predicted pathway/genome database)

Reactions in order:
1. phytol + CTP => H+ + phytyl monophosphate + CDP (EC 2.7.1.182)
   enzyme: phytol kinase, encoded by Ca_09998
2. phytyl monophosphate + a nucleoside triphosphate => phytyl diphosphate + a nucleoside diphosphate (EC 2.7.4)
   no enzyme is linked to this step in the database

Genes (1): Ca_09998

The pathway described above is: phytol salvage pathway

Identifier: PWY-5107
Synonyms: phytyl-PP biosynthesis (from phytol); phytyl-diphosphate biosynthesis (from phytol)
Pathway class: Diterpenoid Biosynthesis
Linked pathways: phytyl diphosphate -> vitamin E biosynthesis (tocopherols) -> phylloquinol biosynthesis; phytol -> chlorophyll a degradation I
Evidence in the reference record: experimental
References: PMID 16306049, 16361393

Summary (from the reference record of this pathway):
General Information: During senescence chlorophyll is degraded by chlorophyllase. This results in the release of large amounts of chlorophyllide and phytol. Although the degradation pathway of chlorophyllide (see chlorophyll a degradation I) has been the subject of a number of studies, the fate of phytol is not so clear. It has been shown that chlorophyll degradation is linked to vitamin E biosynthesis (tocopherols) during senescence, prompting the hypothesis that phytol released from chlorophyll might be channeled into tocopherol synthesis via a salvage pathway. This view was further supported by the phenotype of the Arabidopsis phytol kinase mutant vte5-1. Blocking the first step of phytol salvage, the mutant seed tocopherol levels were reduced to 20% of the wild type[PMID 16361393]. Feeding experiments of Arabidopsis seedlings with radioactive phytol have indeed shown that, besides chlorophyll, free phytol is incorporated into tocopherol and a variety of undefined lipid esters [PMID 16306049]. Moreover, although it is unlikely that large amounts of phytol released from chlorophyll degradation be incorporated into phylloquinone, this compound was nevertheless identified as a product of phytol recycling along with the other lipid esters [PMID 16306049]. Enzymatic steps: Although both enzyme activities required for this pathway (phytol kinase and phytyl-P kinase activities) have been detected in plants, only the enzymes catalyzing the phytol kinase reaction has been isolated: a mutant involved in tocopherol biosynthesis in Arabidopsis (vte5-1) has been shown to be affected in phytyl-P formation. The gene affected by the mutation was subsequently shown to encode a protein with phytol kinase activity when heterologously expressed in E. coli[PMID 16361393].
